Corynebacterium-Pseudopelargi (paromita98/RECONSTRUCTION-OF-GENOME-SCALE-METABOLIC-MODEL): PWY1ZNC-1
Organism: Corynebacterium pseudopelargi
7 reactions and 3 genes.

1. ATP:sulfate adenylyltransferase (rxn00379_c0), EC 2.7.7.4
   ATP + Sulfate <-> PPi + APS  (cytosol)
   Genes: NZ_CP033898_1_238056_238928 and NZ_CP033898_1_238937_240109

2. ATP:adenylylsulfate 3'-phosphotransferase (rxn00361_c0), EC 2.7.1.25
   ATP + APS -> H+ + ADP + 3-phosphoadenylylsulfate  (cytosol)

3. adenosine 3',5'-bisphosphate,sulfite:oxidized-thioredoxin oxidoreductase (3'-phosphoadenosine-5'-phosphosulfate -forming) (rxn05239_c0), EC 1.8.4.8
   3-phosphoadenylylsulfate + trdrd -> H+ + Adenosine 3-5-bisphosphate + Sulfite + trdox  (cytosol)

4. sulphite reductase (rxn05902_c0), EC 1.8.7.1
   6 H+ + Sulfite + 6 Reducedferredoxin -> 3 H2O + H2S + 6 Oxidizedferredoxin  (cytosol)
   Genes: NZ_CP033898_1_235470_237134

5. phosphoadenylyl-sulfate reductase (glutaredoxin) (rxn09069_c0), EC 1.8.4.8
   3-phosphoadenylylsulfate + glutaredoxin (reduced) -> H+ + Adenosine 3-5-bisphosphate + Sulfite + glutaredoxin (oxidized)  (cytosol)

6. ATP:selenate adenylyltransferase (rxn03373_c0), EC 2.7.7.4
   ATP + Selenate -> PPi + H+ + Adenylylselenate  (cytosol)
   Genes: NZ_CP033898_1_238056_238928 and NZ_CP033898_1_238937_240109

7. ATP:adenylylsulfate 3'-phosphotransferase (rxn03372_c0), EC 2.7.1.25
   ATP + Adenylylselenate -> H+ + ADP + 3'-Phosphoadenylylselenate  (cytosol)